Protein biosynthesis > ribosome biogenesis > large ribosomal subunit (LSU) > LSU processome > pre-60S ribosomal subunit nuclear assembly > assembly factor (NSA1)
Populus trichocarpa, MapMan bin assignment (PLAZA 5.0)

Identifier: 17.1.2.2.1.3
Parent bin: Protein biosynthesis > ribosome biogenesis > large ribosomal subunit (LSU) > LSU processome > pre-60S ribosomal subunit nuclear assembly

Genes assigned to this bin (2):
- LOC7454539 (uncharacterized LOC7454539)
- LOC7454695 (uncharacterized LOC7454695)
